Organism: Thalassoglobus polymorphus. Proteins placed by automatic annotation (unreviewed entries).

Member: 6-carboxytetrahydropterin synthase (EC 4.1.2.50). Genes: Mal48_03200 (A0A517QHI6), Mal48_04050 (A0A517QHR1)
  7,8-dihydroneopterin 3'-triphosphate + H2O = 6-carboxy-5,6,7,8-tetrahydropterin + triphosphate + acetaldehyde + 2 H(+) [RHEA:27966]
Member: 7-carboxy-7-deazaguanine synthase (EC 4.3.99.3). Genes: queE (Mal48_21100, A0A517QMJ9)
  6-carboxy-5,6,7,8-tetrahydropterin + H(+) = 7-carboxy-7-carbaguanine + NH4(+) [RHEA:27974]
Member: 7-cyano-7-deazaguanine synthase (EC 6.3.4.20). Genes: queC (Mal48_29250, A0A517QPW8)
  7-carboxy-7-carbaguanine + NH4(+) + 2 ATP = 7-cyano-7-carbaguanine + 2 AMP + 2 diphosphate + 2 H(+) [RHEA:27982]

Pathway: 7-cyano-7-deazaguanine biosynthesis (purine metabolism) in Thalassoglobus polymorphus.
